augustus_masked-scaffold3506-abinit-gene-1.0 targets (part 2 of 6)
Eragrostis tef, PlantRegMap

Method: promoter scan with the factor's binding motif, no further support

Genes with the motif in their promoter, continued:
maker-scaffold3668-augustus-gene-0.23, maker-scaffold1322-snap-gene-0.46, maker-scaffold1051-snap-gene-0.72, maker-scaffold762-snap-gene-1.39, maker-scaffold6243-augustus-gene-0.39, snap_masked-scaffold5153-abinit-gene-0.31, maker-scaffold4057-snap-gene-0.34, snap_masked-scaffold123-abinit-gene-0.14, maker-scaffold1082-snap-gene-0.40, maker-scaffold8574-snap-gene-0.16, maker-scaffold4163-augustus-gene-2.15, maker-scaffold1576-snap-gene-0.56, maker-scaffold1753-augustus-gene-1.21, maker-scaffold5600-augustus-gene-0.37, maker-scaffold5436-augustus-gene-0.31, augustus_masked-scaffold3234-abinit-gene-0.0, maker-scaffold2-snap-gene-2.38, maker-scaffold11922-snap-gene-0.33, augustus_masked-scaffold5321-abinit-gene-1.3, snap_masked-scaffold7119-abinit-gene-0.8, maker-scaffold3909-snap-gene-0.38, maker-scaffold1063-snap-gene-0.44, maker-scaffold6246-augustus-gene-0.21, maker-scaffold5440-snap-gene-0.32, maker-scaffold839-snap-gene-2.19,
snap_masked-scaffold14396-abinit-gene-0.16, maker-scaffold5140-augustus-gene-0.26, maker-scaffold10107-snap-gene-0.25, snap_masked-scaffold4-abinit-gene-1.29, maker-scaffold1665-augustus-gene-0.19, maker-scaffold2972-snap-gene-0.25, maker-scaffold7613-augustus-gene-0.37, maker-scaffold12700-augustus-gene-0.15, augustus_masked-scaffold6736-abinit-gene-1.3, snap_masked-scaffold12217-abinit-gene-0.4, maker-scaffold2578-snap-gene-1.32, maker-scaffold401-augustus-gene-0.29, maker-scaffold2025-augustus-gene-0.29, maker-scaffold1418-augustus-gene-0.32, maker-scaffold1534-snap-gene-0.18, snap_masked-scaffold783-abinit-gene-1.19, maker-scaffold1984-augustus-gene-0.29, maker-scaffold4163-augustus-gene-0.29, maker-scaffold7673-augustus-gene-0.11, maker-scaffold7808-snap-gene-0.6, snap_masked-scaffold10177-abinit-gene-0.5, maker-scaffold1913-snap-gene-0.48, maker-scaffold3231-augustus-gene-1.15, maker-scaffold2466-augustus-gene-0.27, maker-scaffold791-snap-gene-0.26,
maker-scaffold7148-augustus-gene-0.25, maker-scaffold11721-snap-gene-0.17, maker-scaffold8279-snap-gene-0.37, augustus_masked-scaffold4156-abinit-gene-0.10, maker-scaffold1082-augustus-gene-0.30, maker-scaffold1634-augustus-gene-0.28, snap_masked-scaffold4599-abinit-gene-0.13, augustus_masked-scaffold2443-abinit-gene-1.0, maker-scaffold6383-snap-gene-2.49, maker-scaffold2396-augustus-gene-0.27, maker-scaffold1224-snap-gene-0.26, maker-scaffold5807-augustus-gene-0.27, maker-scaffold20-snap-gene-2.33, maker-scaffold2895-snap-gene-0.31, maker-scaffold2161-snap-gene-0.41, maker-scaffold3701-snap-gene-0.45, maker-scaffold3152-snap-gene-0.27, maker-scaffold2307-augustus-gene-0.29, maker-scaffold5345-augustus-gene-0.31, maker-scaffold7039-snap-gene-0.36, augustus_masked-scaffold21551-abinit-gene-0.0, maker-scaffold2745-snap-gene-1.13, maker-scaffold7938-snap-gene-0.29, maker-scaffold36-augustus-gene-1.22, maker-scaffold711-snap-gene-1.17,
maker-scaffold5499-augustus-gene-0.26, augustus_masked-scaffold1580-abinit-gene-2.3, maker-scaffold5625-augustus-gene-0.35, snap_masked-scaffold3476-abinit-gene-0.22, maker-scaffold5897-augustus-gene-1.17, augustus_masked-scaffold5337-abinit-gene-0.0, maker-scaffold466-snap-gene-2.24, maker-scaffold624-snap-gene-1.37, maker-scaffold553-augustus-gene-2.42, maker-scaffold4494-snap-gene-0.15, augustus_masked-scaffold114-abinit-gene-0.2, maker-scaffold2585-augustus-gene-0.34, maker-scaffold2724-augustus-gene-0.47, maker-scaffold4809-snap-gene-0.15, maker-scaffold1579-snap-gene-0.41, maker-scaffold9362-augustus-gene-0.6, maker-scaffold1326-snap-gene-0.37, maker-scaffold2052-snap-gene-0.44, maker-scaffold2307-snap-gene-1.50, maker-scaffold4737-augustus-gene-0.27, maker-scaffold2442-snap-gene-0.17, maker-scaffold2910-snap-gene-1.55, maker-scaffold10719-augustus-gene-0.10, maker-scaffold5522-augustus-gene-0.32, maker-scaffold4515-snap-gene-2.33,
snap_masked-scaffold12446-abinit-gene-0.9, maker-scaffold1113-snap-gene-0.34, maker-scaffold5067-snap-gene-0.30, snap_masked-scaffold3069-abinit-gene-0.10, maker-scaffold17692-snap-gene-0.16, maker-scaffold7461-snap-gene-0.21, snap_masked-scaffold1697-abinit-gene-1.21, maker-scaffold1898-augustus-gene-0.40, maker-scaffold4709-snap-gene-1.28, maker-scaffold3590-snap-gene-0.37, maker-scaffold4893-snap-gene-0.39, maker-scaffold2219-snap-gene-0.36, snap_masked-scaffold663-abinit-gene-0.10, augustus_masked-scaffold4910-abinit-gene-0.8, maker-scaffold3892-snap-gene-0.6, maker-scaffold9713-snap-gene-0.45, maker-scaffold9283-snap-gene-0.26, maker-scaffold6605-augustus-gene-0.26, maker-scaffold3856-augustus-gene-1.7, maker-scaffold5486-augustus-gene-2.56, maker-scaffold1065-augustus-gene-0.40, maker-scaffold3334-snap-gene-1.40, maker-scaffold383-augustus-gene-2.28, snap_masked-scaffold2696-abinit-gene-0.18, maker-scaffold1084-augustus-gene-0.27,
augustus_masked-scaffold9623-abinit-gene-0.4, maker-scaffold5861-snap-gene-0.49, maker-scaffold7923-snap-gene-0.19, maker-scaffold21638-snap-gene-0.5, snap_masked-scaffold4380-abinit-gene-2.15, maker-scaffold4377-augustus-gene-0.26, augustus_masked-scaffold2163-abinit-gene-1.0, maker-scaffold955-snap-gene-2.59, maker-scaffold7379-augustus-gene-1.38, augustus_masked-scaffold3706-abinit-gene-0.5, maker-scaffold6042-snap-gene-0.49, maker-scaffold90-augustus-gene-1.45, augustus_masked-scaffold7214-abinit-gene-0.3, snap_masked-scaffold2737-abinit-gene-1.20, maker-scaffold2596-augustus-gene-0.28, maker-scaffold3807-snap-gene-0.40, maker-scaffold2744-snap-gene-0.23, maker-scaffold72-augustus-gene-1.26, snap_masked-scaffold3159-abinit-gene-1.33, maker-scaffold10414-augustus-gene-0.32, snap_masked-scaffold4286-abinit-gene-1.7, maker-scaffold7165-snap-gene-0.31, maker-scaffold832-snap-gene-1.23, maker-scaffold3889-augustus-gene-1.17, maker-scaffold8228-augustus-gene-0.33,
snap_masked-scaffold1794-abinit-gene-0.14, maker-scaffold1906-augustus-gene-1.40, maker-scaffold7069-snap-gene-0.32, maker-scaffold942-snap-gene-0.32, snap_masked-scaffold2209-abinit-gene-0.12, maker-scaffold1373-snap-gene-0.22, maker-scaffold2986-snap-gene-0.35, augustus_masked-scaffold3423-abinit-gene-0.13, maker-scaffold2381-augustus-gene-1.25, maker-scaffold6672-augustus-gene-0.31, maker-scaffold7642-snap-gene-0.9, snap_masked-scaffold5322-abinit-gene-2.3, augustus_masked-scaffold2433-abinit-gene-0.4, maker-scaffold6047-augustus-gene-1.16, maker-scaffold5489-snap-gene-0.30, maker-scaffold931-augustus-gene-2.33, maker-scaffold396-augustus-gene-1.29, snap_masked-scaffold754-abinit-gene-1.16, maker-scaffold6238-augustus-gene-0.33, maker-scaffold16850-augustus-gene-0.21, maker-scaffold11367-snap-gene-1.31, maker-scaffold3894-augustus-gene-0.15, maker-scaffold7931-snap-gene-1.47, maker-scaffold1001-snap-gene-1.11, snap_masked-scaffold4440-abinit-gene-0.17,
maker-scaffold3660-augustus-gene-0.17, maker-scaffold1976-augustus-gene-1.32, maker-scaffold1536-augustus-gene-1.36, snap_masked-scaffold2379-abinit-gene-0.6, maker-scaffold585-snap-gene-0.36, maker-scaffold1327-snap-gene-0.31, maker-scaffold10080-augustus-gene-0.41, snap_masked-scaffold4011-abinit-gene-0.12, maker-scaffold952-snap-gene-0.5, maker-scaffold2868-snap-gene-1.54, maker-scaffold6660-snap-gene-0.30, maker-scaffold4959-snap-gene-1.43, maker-scaffold4-snap-gene-1.53, maker-scaffold3908-augustus-gene-1.31, maker-scaffold7009-augustus-gene-1.34, maker-scaffold843-augustus-gene-0.22, maker-scaffold3858-augustus-gene-0.39, augustus_masked-scaffold9560-abinit-gene-0.7, maker-scaffold2067-snap-gene-1.34, maker-scaffold6229-augustus-gene-0.57, maker-scaffold937-snap-gene-0.56, maker-scaffold776-snap-gene-0.31, maker-scaffold519-augustus-gene-0.21, maker-scaffold2876-snap-gene-0.18, maker-scaffold2799-snap-gene-0.27,
maker-scaffold2229-snap-gene-1.38, maker-scaffold2551-snap-gene-0.35, maker-scaffold9235-snap-gene-0.21, maker-scaffold1182-augustus-gene-0.27, maker-scaffold6568-snap-gene-0.21, maker-scaffold1211-snap-gene-0.48, snap_masked-scaffold17555-abinit-gene-0.6, augustus_masked-scaffold4064-abinit-gene-0.7, augustus_masked-C8328453-abinit-gene-0.0, maker-scaffold7158-augustus-gene-0.45, maker-scaffold2098-snap-gene-0.35, maker-scaffold602-augustus-gene-0.37, maker-scaffold823-augustus-gene-0.8, augustus_masked-scaffold6396-abinit-gene-0.0, maker-scaffold2194-augustus-gene-1.31, snap_masked-scaffold4172-abinit-gene-1.10, maker-scaffold1687-snap-gene-0.23, snap_masked-scaffold3197-abinit-gene-0.26, maker-scaffold4447-snap-gene-0.20, snap_masked-scaffold2428-abinit-gene-1.12, maker-scaffold10967-snap-gene-0.21, maker-scaffold138-augustus-gene-0.45, maker-scaffold3842-snap-gene-0.42, maker-scaffold5896-snap-gene-0.29, maker-scaffold271-augustus-gene-3.37,
maker-scaffold17-augustus-gene-1.41, maker-scaffold1093-snap-gene-0.47, snap_masked-scaffold7545-abinit-gene-0.22, maker-scaffold1949-augustus-gene-0.27, maker-scaffold813-augustus-gene-2.13, maker-scaffold3824-augustus-gene-0.16, maker-scaffold6083-snap-gene-0.21, maker-scaffold3336-augustus-gene-0.29, maker-scaffold775-snap-gene-0.24, maker-scaffold4117-augustus-gene-0.39, maker-scaffold773-augustus-gene-0.29, maker-scaffold5486-snap-gene-0.41, maker-scaffold776-augustus-gene-0.30, maker-scaffold2950-snap-gene-0.37, maker-scaffold608-augustus-gene-0.28, snap_masked-scaffold3359-abinit-gene-0.6, maker-scaffold11892-augustus-gene-0.10, maker-scaffold2675-snap-gene-0.35, snap_masked-scaffold6836-abinit-gene-0.33, maker-scaffold3009-augustus-gene-0.28, maker-scaffold5012-augustus-gene-0.11, maker-scaffold16582-snap-gene-0.17, maker-scaffold6802-augustus-gene-0.23, maker-scaffold3682-augustus-gene-1.34, maker-scaffold1148-augustus-gene-0.13,
maker-scaffold19303-snap-gene-0.15, maker-scaffold2912-snap-gene-0.32, snap_masked-scaffold6306-abinit-gene-0.13, maker-scaffold9888-augustus-gene-0.4, maker-scaffold1180-snap-gene-1.15, maker-scaffold3337-augustus-gene-1.14, maker-scaffold510-snap-gene-0.20, maker-scaffold2277-snap-gene-0.35, snap_masked-scaffold15004-abinit-gene-0.2, snap_masked-scaffold4406-abinit-gene-0.17, maker-scaffold6229-snap-gene-0.68, maker-scaffold292-snap-gene-0.46, maker-scaffold1364-snap-gene-0.36, augustus_masked-scaffold6363-abinit-gene-1.4, maker-scaffold2074-augustus-gene-3.34, maker-scaffold2563-augustus-gene-1.18, maker-scaffold5609-augustus-gene-0.34, maker-scaffold2163-augustus-gene-1.47, maker-scaffold2804-snap-gene-1.25, maker-scaffold10720-snap-gene-0.33, maker-scaffold5674-augustus-gene-0.29, maker-scaffold5530-snap-gene-0.39, augustus_masked-scaffold2307-abinit-gene-1.7, maker-scaffold9444-snap-gene-0.29, maker-scaffold1285-snap-gene-0.34,
maker-scaffold2807-snap-gene-0.43, snap_masked-scaffold1538-abinit-gene-1.5, maker-scaffold5048-snap-gene-0.15, augustus_masked-scaffold1208-abinit-gene-0.0, maker-scaffold3686-snap-gene-0.15, maker-scaffold2822-augustus-gene-1.12, maker-scaffold3727-snap-gene-2.17, snap_masked-scaffold1449-abinit-gene-0.4, maker-scaffold3820-augustus-gene-0.49, maker-scaffold4413-augustus-gene-0.2, maker-scaffold1224-snap-gene-0.29, maker-scaffold2161-snap-gene-0.46, maker-scaffold2018-snap-gene-0.24, maker-scaffold825-snap-gene-0.26, snap_masked-scaffold1886-abinit-gene-1.34, maker-scaffold1388-snap-gene-0.27, maker-scaffold7493-augustus-gene-0.11, augustus_masked-scaffold105-abinit-gene-2.0, maker-scaffold2192-augustus-gene-1.32, snap_masked-scaffold1197-abinit-gene-2.25, augustus_masked-scaffold2287-abinit-gene-0.3, maker-scaffold1261-snap-gene-0.33, maker-scaffold15813-augustus-gene-0.14, snap_masked-scaffold2756-abinit-gene-0.21, maker-scaffold2113-snap-gene-1.23,
maker-scaffold6798-snap-gene-0.10, maker-scaffold462-augustus-gene-0.21, maker-scaffold2600-augustus-gene-2.31, snap_masked-scaffold1346-abinit-gene-2.32, maker-scaffold105-augustus-gene-1.46, maker-scaffold9748-augustus-gene-0.7, snap_masked-scaffold2910-abinit-gene-2.11, maker-scaffold1515-augustus-gene-1.18, maker-scaffold1636-augustus-gene-3.18, maker-scaffold8050-snap-gene-0.37, maker-scaffold14816-snap-gene-0.27, maker-scaffold2583-snap-gene-0.30, maker-scaffold1046-augustus-gene-0.23, maker-scaffold1654-snap-gene-0.36, maker-scaffold6673-augustus-gene-0.27, maker-scaffold5926-snap-gene-0.45, maker-scaffold6288-snap-gene-0.28, snap_masked-scaffold620-abinit-gene-0.10, maker-scaffold613-snap-gene-0.34, maker-scaffold1636-snap-gene-0.38, snap_masked-scaffold941-abinit-gene-1.14, maker-scaffold3662-snap-gene-0.18, maker-scaffold4852-augustus-gene-0.19, maker-scaffold3456-augustus-gene-0.18, maker-scaffold4556-augustus-gene-0.31,
maker-scaffold22210-snap-gene-0.5, snap_masked-scaffold4349-abinit-gene-0.21, maker-scaffold269-augustus-gene-0.36, maker-scaffold8991-snap-gene-0.31, maker-scaffold4271-augustus-gene-0.24, maker-scaffold3116-augustus-gene-1.47, maker-scaffold688-augustus-gene-0.22, maker-scaffold2703-augustus-gene-1.47, maker-scaffold357-snap-gene-0.47, maker-scaffold798-snap-gene-0.32, augustus_masked-scaffold5749-abinit-gene-0.3, maker-scaffold4451-augustus-gene-2.56, maker-scaffold140-augustus-gene-0.35, maker-scaffold4295-augustus-gene-0.30, maker-scaffold4156-augustus-gene-0.41, augustus_masked-scaffold5436-abinit-gene-0.8, maker-scaffold2975-snap-gene-3.44, maker-scaffold2336-augustus-gene-0.21, maker-scaffold878-augustus-gene-0.22, maker-scaffold9553-augustus-gene-0.26, maker-scaffold2469-snap-gene-1.14, maker-scaffold16049-snap-gene-0.12, maker-scaffold1303-snap-gene-0.40, maker-scaffold10579-snap-gene-0.27, maker-scaffold4589-snap-gene-0.41,
maker-scaffold617-augustus-gene-1.39, maker-scaffold1201-augustus-gene-1.28, snap_masked-scaffold11974-abinit-gene-0.10, maker-scaffold5807-snap-gene-0.41, maker-scaffold10873-augustus-gene-0.14, maker-scaffold3668-augustus-gene-1.48, maker-scaffold10538-snap-gene-0.28, maker-scaffold3495-snap-gene-0.45, augustus_masked-scaffold1701-abinit-gene-0.0, maker-scaffold2638-augustus-gene-1.41, maker-scaffold4557-augustus-gene-0.26, maker-scaffold1327-augustus-gene-1.34, maker-scaffold4057-augustus-gene-0.31, maker-scaffold3942-augustus-gene-1.38, augustus_masked-scaffold1697-abinit-gene-0.2, augustus_masked-scaffold2243-abinit-gene-0.6, maker-scaffold3078-snap-gene-1.26, maker-scaffold5159-augustus-gene-0.32, maker-scaffold6153-snap-gene-0.55, snap_masked-scaffold5121-abinit-gene-0.33, maker-scaffold10444-snap-gene-0.23, snap_masked-scaffold9927-abinit-gene-0.9, snap_masked-scaffold3048-abinit-gene-0.11, maker-scaffold2400-augustus-gene-0.34, snap_masked-scaffold6270-abinit-gene-0.20,
maker-scaffold5368-snap-gene-0.32, maker-scaffold1156-augustus-gene-1.33, maker-scaffold6813-augustus-gene-0.10, snap_masked-scaffold2966-abinit-gene-0.19, snap_masked-scaffold636-abinit-gene-2.20, maker-scaffold1361-snap-gene-2.30, maker-scaffold1271-augustus-gene-0.22, snap_masked-scaffold123-abinit-gene-0.8, snap_masked-scaffold3070-abinit-gene-0.11, maker-scaffold3579-snap-gene-0.27, maker-scaffold2024-snap-gene-0.21, maker-scaffold3573-augustus-gene-0.24, augustus_masked-scaffold5388-abinit-gene-0.5, maker-scaffold4272-snap-gene-0.33, augustus_masked-scaffold1328-abinit-gene-0.7, maker-scaffold3193-snap-gene-0.31, maker-scaffold4739-augustus-gene-0.24, maker-scaffold5653-augustus-gene-0.21, maker-scaffold2138-snap-gene-1.32, maker-scaffold740-augustus-gene-1.27, maker-scaffold3455-augustus-gene-0.32, augustus_masked-scaffold710-abinit-gene-0.8, snap_masked-scaffold4524-abinit-gene-0.14, maker-scaffold1772-augustus-gene-1.32, snap_masked-scaffold10416-abinit-gene-0.16,
maker-scaffold7196-augustus-gene-0.16, maker-scaffold180-augustus-gene-0.29, maker-scaffold3648-snap-gene-2.20, maker-scaffold4709-snap-gene-1.30, snap_masked-scaffold887-abinit-gene-0.9, augustus_masked-scaffold9638-abinit-gene-0.2, maker-scaffold1734-snap-gene-0.38, maker-scaffold3244-snap-gene-1.40, maker-scaffold2523-snap-gene-0.18, maker-scaffold1405-augustus-gene-0.24, maker-scaffold1304-snap-gene-1.53, augustus_masked-scaffold7961-abinit-gene-0.7, maker-scaffold4798-augustus-gene-0.31, maker-scaffold328-snap-gene-0.32, maker-scaffold5315-snap-gene-2.17, maker-scaffold5985-augustus-gene-0.32, maker-scaffold3360-snap-gene-0.26, maker-scaffold7114-snap-gene-0.31, maker-scaffold8756-snap-gene-0.17, maker-scaffold12157-augustus-gene-0.17, maker-scaffold1711-snap-gene-0.6, maker-scaffold972-snap-gene-0.36, maker-scaffold9970-snap-gene-0.31, maker-scaffold2153-snap-gene-1.61, maker-scaffold5502-snap-gene-0.21,
maker-scaffold1770-augustus-gene-1.34, maker-scaffold2847-augustus-gene-2.31, snap_masked-scaffold2828-abinit-gene-0.27, maker-scaffold1728-snap-gene-1.35, maker-scaffold3287-augustus-gene-0.36, maker-scaffold2662-augustus-gene-1.36, augustus_masked-scaffold1866-abinit-gene-0.9, maker-scaffold1490-snap-gene-2.46, augustus_masked-scaffold7189-abinit-gene-0.3, maker-scaffold1980-snap-gene-0.41, maker-scaffold6042-snap-gene-0.48, maker-scaffold297-augustus-gene-1.41, snap_masked-scaffold955-abinit-gene-2.41, maker-scaffold3442-augustus-gene-1.28, maker-scaffold925-augustus-gene-1.35, snap_masked-scaffold12549-abinit-gene-0.1, maker-scaffold6862-augustus-gene-0.23, maker-scaffold18230-snap-gene-0.2, maker-scaffold9251-snap-gene-0.13, maker-scaffold6535-snap-gene-0.28, snap_masked-scaffold5687-abinit-gene-0.17, maker-scaffold24-snap-gene-0.35, snap_masked-scaffold718-abinit-gene-0.40, snap_masked-scaffold1523-abinit-gene-0.24, augustus_masked-scaffold3306-abinit-gene-1.9,
maker-scaffold4924-augustus-gene-0.32, snap_masked-scaffold2740-abinit-gene-0.16, maker-scaffold101-snap-gene-0.29, snap_masked-scaffold11489-abinit-gene-0.7, maker-scaffold1279-snap-gene-1.45, maker-scaffold5712-augustus-gene-2.33, maker-scaffold3475-augustus-gene-0.26, maker-scaffold2975-snap-gene-3.40, snap_masked-scaffold1280-abinit-gene-0.27, snap_masked-scaffold10471-abinit-gene-0.14, maker-scaffold1869-augustus-gene-0.19, maker-scaffold212-snap-gene-1.35, maker-scaffold11989-augustus-gene-0.28, snap_masked-scaffold99-abinit-gene-1.14, maker-scaffold3123-augustus-gene-0.25, maker-scaffold1740-augustus-gene-0.31, maker-scaffold19303-augustus-gene-0.12, snap_masked-scaffold4231-abinit-gene-0.16, maker-scaffold890-augustus-gene-1.23, maker-scaffold3225-snap-gene-0.21, maker-scaffold12370-snap-gene-0.23, maker-scaffold523-snap-gene-0.12, maker-scaffold4928-snap-gene-0.32, maker-scaffold940-augustus-gene-2.22, maker-scaffold2368-snap-gene-1.50,
maker-scaffold1116-augustus-gene-0.37, maker-scaffold2759-augustus-gene-0.17, snap_masked-scaffold13700-abinit-gene-0.2, augustus_masked-scaffold6238-abinit-gene-0.5, maker-scaffold6477-augustus-gene-0.20, maker-scaffold2500-snap-gene-0.38, maker-scaffold8236-augustus-gene-1.10, maker-scaffold1305-snap-gene-1.19, maker-scaffold9168-snap-gene-0.17, augustus_masked-scaffold475-abinit-gene-0.0, maker-scaffold1596-augustus-gene-2.35, maker-scaffold1894-augustus-gene-0.36, maker-scaffold4314-snap-gene-2.38, snap_masked-scaffold3121-abinit-gene-0.2, maker-scaffold4278-snap-gene-1.52, maker-scaffold6830-snap-gene-0.24, augustus_masked-scaffold3770-abinit-gene-0.0, snap_masked-scaffold6192-abinit-gene-0.14, augustus_masked-scaffold2267-abinit-gene-0.2, maker-scaffold6447-snap-gene-0.34, maker-scaffold2435-snap-gene-1.29, maker-scaffold4970-augustus-gene-0.37, maker-scaffold979-augustus-gene-0.43, maker-scaffold21940-augustus-gene-0.2, augustus_masked-scaffold1493-abinit-gene-0.10,
maker-scaffold8755-snap-gene-0.11, maker-scaffold1475-augustus-gene-0.15, maker-scaffold6407-snap-gene-0.33, maker-scaffold3982-augustus-gene-0.26, maker-scaffold5795-augustus-gene-0.36, maker-scaffold1044-augustus-gene-1.37, augustus_masked-scaffold3866-abinit-gene-0.7, maker-scaffold5257-augustus-gene-0.26, augustus_masked-scaffold416-abinit-gene-2.11, maker-scaffold6217-augustus-gene-0.19, maker-scaffold768-augustus-gene-0.30, maker-scaffold12508-snap-gene-0.8, maker-scaffold3266-augustus-gene-0.33, snap_masked-scaffold5446-abinit-gene-0.18, maker-scaffold493-augustus-gene-0.25, maker-scaffold4946-augustus-gene-1.21, maker-scaffold442-snap-gene-3.20, maker-scaffold1526-snap-gene-0.10, maker-scaffold1293-augustus-gene-0.38, augustus_masked-scaffold803-abinit-gene-1.14, snap_masked-scaffold1479-abinit-gene-0.12, maker-scaffold2168-augustus-gene-0.49, augustus_masked-C8395629-abinit-gene-0.0, snap_masked-scaffold10442-abinit-gene-0.3, augustus_masked-scaffold3634-abinit-gene-0.12,
maker-scaffold940-snap-gene-0.52, maker-scaffold553-snap-gene-0.26, maker-scaffold4983-snap-gene-0.35, maker-scaffold19442-augustus-gene-0.10, maker-scaffold1949-snap-gene-0.30, maker-scaffold3146-augustus-gene-0.16, maker-scaffold18579-augustus-gene-0.2, maker-scaffold3605-snap-gene-0.24, maker-scaffold4711-snap-gene-0.15, maker-scaffold8371-snap-gene-0.29, maker-scaffold35-snap-gene-0.31, augustus_masked-scaffold1355-abinit-gene-0.0, maker-scaffold2985-augustus-gene-0.19, maker-scaffold10158-augustus-gene-0.19, maker-scaffold1798-snap-gene-0.50, maker-scaffold5850-snap-gene-0.12, maker-scaffold1266-augustus-gene-0.20, maker-scaffold2759-augustus-gene-0.18, snap_masked-scaffold3308-abinit-gene-1.23, maker-scaffold135-snap-gene-1.49, maker-scaffold5041-snap-gene-1.55, maker-scaffold1782-snap-gene-0.33, maker-scaffold2928-snap-gene-0.24, maker-scaffold4740-augustus-gene-0.20, maker-scaffold460-augustus-gene-1.29,
snap_masked-scaffold883-abinit-gene-1.31, maker-scaffold5473-augustus-gene-0.18, maker-scaffold4849-augustus-gene-1.22, maker-scaffold11270-augustus-gene-0.32, maker-scaffold1305-augustus-gene-1.18, snap_masked-scaffold4486-abinit-gene-0.16, augustus_masked-scaffold4671-abinit-gene-2.0, maker-scaffold1669-augustus-gene-0.19, maker-scaffold55-augustus-gene-0.17, maker-scaffold9204-augustus-gene-0.16, maker-scaffold5436-augustus-gene-1.34, snap_masked-scaffold9387-abinit-gene-0.19, maker-scaffold174-augustus-gene-0.27, maker-scaffold4566-snap-gene-0.40, maker-scaffold4156-snap-gene-0.46, maker-scaffold12134-snap-gene-0.18, augustus_masked-scaffold1952-abinit-gene-0.2, maker-scaffold1007-augustus-gene-0.43, maker-scaffold3328-augustus-gene-0.23, maker-scaffold688-augustus-gene-0.23, maker-scaffold4797-snap-gene-0.31, maker-scaffold6599-snap-gene-0.20, maker-scaffold12608-augustus-gene-0.23, maker-scaffold4599-snap-gene-0.60, maker-scaffold615-augustus-gene-0.13,
maker-scaffold8431-snap-gene-0.20, maker-scaffold1231-snap-gene-0.35, maker-scaffold2572-snap-gene-1.32, maker-scaffold9320-snap-gene-0.36, maker-scaffold5004-augustus-gene-0.13, maker-scaffold1083-snap-gene-3.30, maker-scaffold2074-snap-gene-2.52, maker-scaffold1021-snap-gene-0.22, maker-scaffold4893-snap-gene-1.18, augustus_masked-scaffold2227-abinit-gene-1.1, snap_masked-scaffold1054-abinit-gene-0.25, maker-scaffold4252-snap-gene-0.52, maker-scaffold7152-snap-gene-0.15, maker-scaffold2421-snap-gene-0.34, maker-scaffold399-augustus-gene-0.34, maker-scaffold9860-snap-gene-0.34, maker-scaffold372-augustus-gene-0.29, maker-scaffold783-augustus-gene-1.47, maker-scaffold3429-augustus-gene-0.31, maker-scaffold2914-snap-gene-1.58, maker-scaffold7968-augustus-gene-1.34, maker-scaffold4337-snap-gene-0.43, maker-scaffold1003-augustus-gene-2.20, snap_masked-scaffold3223-abinit-gene-0.24, maker-scaffold5315-augustus-gene-2.13,
maker-scaffold5049-snap-gene-0.37, maker-scaffold2615-augustus-gene-2.39, maker-scaffold1260-augustus-gene-1.25, snap_masked-scaffold4918-abinit-gene-0.18, augustus_masked-scaffold5841-abinit-gene-2.10, maker-scaffold8435-snap-gene-0.22, maker-scaffold4577-augustus-gene-0.13, maker-scaffold3057-augustus-gene-1.20, maker-scaffold4603-snap-gene-0.37, maker-scaffold3140-snap-gene-1.59, maker-scaffold2660-augustus-gene-2.13, maker-scaffold652-snap-gene-0.23, maker-scaffold2301-snap-gene-2.48, maker-scaffold196-snap-gene-0.38, snap_masked-scaffold17423-abinit-gene-0.1, snap_masked-scaffold738-abinit-gene-2.19, maker-scaffold2910-snap-gene-1.56, augustus_masked-scaffold233-abinit-gene-0.6, snap_masked-scaffold2812-abinit-gene-1.5, maker-scaffold4779-augustus-gene-0.34, maker-scaffold2045-augustus-gene-3.54, maker-scaffold1639-augustus-gene-0.22, maker-scaffold2606-snap-gene-1.28, maker-scaffold2201-augustus-gene-0.31, maker-scaffold9716-augustus-gene-0.16,
maker-scaffold6042-augustus-gene-1.51, maker-scaffold2233-snap-gene-0.35, maker-scaffold525-augustus-gene-3.36, maker-scaffold196-snap-gene-1.32, snap_masked-scaffold11489-abinit-gene-0.4, maker-scaffold9147-snap-gene-0.29, maker-scaffold3322-snap-gene-0.42, snap_masked-scaffold4605-abinit-gene-1.17, maker-scaffold5513-snap-gene-1.25, maker-scaffold1327-snap-gene-3.40, maker-scaffold7057-snap-gene-0.39, maker-scaffold233-augustus-gene-3.23, maker-scaffold5617-augustus-gene-1.52, snap_masked-scaffold902-abinit-gene-0.23, augustus_masked-scaffold1253-abinit-gene-1.0, maker-scaffold735-snap-gene-0.55, maker-scaffold2021-augustus-gene-1.35, snap_masked-scaffold10155-abinit-gene-0.1, maker-scaffold166-snap-gene-0.34, maker-scaffold4809-snap-gene-0.14, maker-scaffold2566-augustus-gene-0.36, maker-scaffold4139-snap-gene-0.33, maker-scaffold1979-augustus-gene-1.24, snap_masked-scaffold10085-abinit-gene-0.25, maker-scaffold16862-augustus-gene-0.10,
maker-scaffold434-augustus-gene-2.16, maker-scaffold12179-snap-gene-0.18, maker-scaffold240-snap-gene-0.38, snap_masked-scaffold7112-abinit-gene-0.11, maker-scaffold10783-augustus-gene-0.22, maker-scaffold3628-augustus-gene-0.33, maker-scaffold4789-snap-gene-0.26, augustus_masked-scaffold1400-abinit-gene-0.12, maker-scaffold907-snap-gene-0.36, maker-scaffold827-augustus-gene-0.32, maker-scaffold8282-snap-gene-0.26, augustus_masked-scaffold1973-abinit-gene-1.3, augustus_masked-scaffold1934-abinit-gene-1.14, snap_masked-scaffold12373-abinit-gene-0.10, maker-scaffold610-augustus-gene-2.59, augustus_masked-scaffold9447-abinit-gene-0.1, snap_masked-scaffold907-abinit-gene-1.21, maker-scaffold1201-augustus-gene-1.27, maker-scaffold5159-snap-gene-1.49, maker-scaffold763-augustus-gene-0.25, augustus_masked-scaffold2124-abinit-gene-0.9, snap_masked-scaffold5218-abinit-gene-0.21, maker-scaffold3896-snap-gene-0.35, maker-scaffold730-augustus-gene-0.10, maker-scaffold9872-snap-gene-0.35,
maker-scaffold5486-snap-gene-0.40, maker-scaffold5458-snap-gene-1.42, maker-scaffold6847-augustus-gene-1.16, maker-scaffold944-augustus-gene-1.37, augustus_masked-scaffold1156-abinit-gene-2.11, snap_masked-scaffold90-abinit-gene-1.43, snap_masked-scaffold4056-abinit-gene-1.17, maker-scaffold3640-augustus-gene-0.5, maker-scaffold3063-augustus-gene-1.47, maker-scaffold5879-snap-gene-0.19, maker-scaffold3183-augustus-gene-0.38, maker-scaffold389-augustus-gene-1.40, maker-scaffold2575-augustus-gene-1.21, augustus_masked-scaffold2566-abinit-gene-0.1, snap_masked-scaffold6672-abinit-gene-0.10, maker-scaffold3919-augustus-gene-0.18, snap_masked-scaffold1291-abinit-gene-0.13, maker-scaffold684-augustus-gene-1.12, maker-scaffold879-augustus-gene-1.38, snap_masked-scaffold968-abinit-gene-0.20, maker-scaffold4349-snap-gene-0.40, maker-scaffold4696-snap-gene-1.44, snap_masked-scaffold2707-abinit-gene-0.17, maker-scaffold12370-augustus-gene-0.21, snap_masked-scaffold6095-abinit-gene-0.30,
maker-scaffold2224-augustus-gene-2.30, maker-scaffold2318-snap-gene-1.47, snap_masked-scaffold786-abinit-gene-2.12, maker-scaffold3990-snap-gene-0.29, maker-scaffold4970-augustus-gene-0.36, maker-scaffold3161-snap-gene-0.57, augustus_masked-scaffold1219-abinit-gene-1.6, maker-scaffold725-snap-gene-1.32, maker-scaffold1934-augustus-gene-0.43, snap_masked-scaffold3332-abinit-gene-0.3, maker-scaffold8112-snap-gene-0.31, maker-scaffold6709-snap-gene-0.18, maker-scaffold1582-augustus-gene-0.16, maker-scaffold34-augustus-gene-0.20, maker-scaffold11982-augustus-gene-0.18, maker-scaffold328-augustus-gene-0.25, maker-scaffold3133-snap-gene-0.21, maker-scaffold3062-augustus-gene-0.24, maker-scaffold4636-augustus-gene-1.43, maker-scaffold3548-augustus-gene-2.44, snap_masked-scaffold1020-abinit-gene-0.28, maker-scaffold11598-snap-gene-0.11, maker-scaffold2816-snap-gene-0.40, maker-scaffold3326-augustus-gene-0.39, maker-scaffold3412-snap-gene-2.41
